# Cationic antimicrobial peptide (CAMP) resistance - Sporanaerobacter sp. UW_FK_SPOR1_1
KEGG pathway spok01503
Organism: Sporanaerobacter sp. UW_FK_SPOR1_1 (Prokaryotes > Bacteria > other Bacillota > Sporanaerobacter)
The steps and any description are KEGG's general ones. This genome's genes are matched to them by orthology.
Only part of this genome's gene assignments is listed here.
Class: Human Diseases > Drug resistance: antimicrobial

[Genes]
* cwlD (ACFWUA_07145): N-acetylmuramoyl-L-alanine amidase [K01448; EC 3.5.1.28]
